# Vesicle trafficking > endocytic trafficking > ESCRT-mediated sorting > ESCRT-III complex > component VPS32/SNF7

Organism: Oryza alta
Source: MapMan bin assignment (PLAZA 5.0)

Genes assigned to this bin (8):
- GWHGAZTO088323
- GWHGAZTO013453
- GWHGAZTO065438
- GWHGAZTO096948
- GWHGAZTO050468
- GWHGAZTO010225
- GWHGAZTO062461
- GWHGAZTO039598

Identifier: 22.4.1.3.2
Parent bin: Vesicle trafficking > endocytic trafficking > ESCRT-mediated sorting > ESCRT-III complex
